Pentose phosphate pathway in unclassified Faecalibacterium (metagenomic species pangenome msp_0778)
Subsystem of Gut microbiome atlas model msp_0778, a genome-scale metabolic model of unclassified Faecalibacterium (metagenomic species pangenome msp_0778). It holds 10 reactions.
The model file names no subsystems; reactions are grouped by the subsystem or pathway that their identifiers have in BiGG, VMH, KEGG or MetaCyc, so a group may be only a fragment of its pathway.

- ATP + D-Ribose -> ADP + ribose-5-phosphate in the cytosol. ATP:D-ribose 5-phosphotransferase (EC 2.7.1.15), no gene assigned.
- ATP + ribose-5-phosphate -> AMP + PRPP in the cytosol. ATP:D-ribose-5-phosphate pyrophosphotransferase (EC 2.7.6.1), no gene assigned.
- ribose-5-phosphate <-> D-Ribulose5-phosphate in the cytosol. D-Ribose-5-phosphate ketol-isomerase (EC 5.3.1.6), no gene assigned.
- D-Ribulose5-phosphate <-> D-Xylulose5-phosphate in the cytosol. D-Ribulose-5-phosphate 3-epimerase (EC 5.1.3.1), no gene assigned.
- Ribose 1-phosphate <-> ribose-5-phosphate in the cytosol. D-Ribose 1,5-phosphomutase (EC 5.4.2.2, 5.4.2.7), no gene assigned.
- Glyceraldehyde3-phosphate + Sedoheptulose7-phosphate -> ribose-5-phosphate + D-Xylulose5-phosphate in the cytosol. Sedoheptulose-7-phosphate:D-glyceraldehyde-3-phosphate (EC 2.2.1.1), no gene assigned.
- H2O + 6-phospho-D-glucono-1-5-lactone -> H+ + 6-Phospho-D-gluconate in the cytosol. 6-Phospho-D-glucono-1,5-lactone lactonohydrolase (EC 3.1.1.31), no gene assigned.
- deoxyribose-1-phosphate <-> deoxyribose-5-phosphate in the cytosol. 2-Deoxy-D-ribose 1-phosphate 1,5-phosphomutase (EC 5.4.2.7), no gene assigned.
- ADP + deoxyribose-5-phosphate <-> ATP + Thyminose in the cytosol. Deoxyribokinase (EC 2.7.1.15), no gene assigned.
- ATP + Glycerate -> ADP + 2-Phospho-D-glycerate in the cytosol. glycerate kinase (EC 2.7.1.31), no gene assigned.